(R)-mevalonate biosynthesis in Candidatus Acidianus copahuensis

Class: Metabolic intermediate biosynthesis. Proteins placed by automatic annotation (unreviewed entries).

Sub-pathway: (R)-mevalonate from acetyl-CoA
Step 3 of 3: hydroxymethylglutaryl-CoA reductase (NADPH) (EC 1.1.1.34). Genes: CM19_06010 (A0A031LPK5)
  (R)-mevalonate + 2 NADP(+) + CoA = (3S)-3-hydroxy-3-methylglutaryl-CoA + 2 NADPH + 2 H(+) [RHEA:15989]
